Organism: Eucalyptus grandis
Source: MapMan bin assignment (PLAZA 5.0)

Genes assigned to this bin (1):
- LOC104434817 (F-box/LRR-repeat protein 17)

MapMan bin: Cell cycle organisation > cell cycle control > regulation > regulatory factor (FBL17)
Identifier: 13.1.2.5
Parent bin: Cell cycle organisation > cell cycle control > regulation
